One subsystem of 1611836.4 (emmamglass/ProbioticsAndWomensHealth), a genome-scale metabolic model of Staphylococcus pragensis: 15 reactions and 22 genes.
The model file names no subsystems; reactions are grouped by the subsystem or pathway that their identifiers have in BiGG, VMH, KEGG or MetaCyc, so a group may be only a fragment of its pathway.
Gene identifiers with a prefix, such as phx:KGNDJEFE_00345, appear to be sequence matches in KEGG and can belong to other species.

reaction | equation | compartment | EC | gene rule | PMID
Glyoxalase Ii | (R)-S-Lactoylglutathione + H2O ⇌ GSH + D-Lactate + H+ | cytosol | 3.1.2.6 | phx:KGNDJEFE_00345 or dji:CH75_05845 or rhk:Kim5_PD00112 or shom:EGX58_10275 or pus:CKA81_10590 or myg:ASO20_01050 | -
(R)-S-Lactoylglutathione methylglyoxal-lyase (isomerizing) | (R)-S-Lactoylglutathione ⇌ GSH + 2-Oxopropanal | cytosol | 4.4.1.5 | hals:D7D81_08025 or nmk:CHR53_13970 | -
Aldehyde Dehydrogenase | 2-Oxopropanal + H2O + NAD ⇌ NADH + Pyruvate + 2 H+ | cytosol | 1.2.1.22, 1.2.1.23, 1.2.1.3 | sha:SH0552 | -
Pyruvate:oxygen 2-oxidoreductase (phosphorylating) | O2 + Phosphate + Pyruvate + H+ → Acetylphosphate + H2O2 + CO2 | cytosol | 1.2.3.3 | sha:SH0519 | -
Acylphosphatase | H2O + Acetylphosphate → Phosphate + Acetate + H+ | cytosol | 3.6.1.7 | scar:DWB96_07360 | -
ATP:acetate adenylyltransferase | ATP + Acetate → Acetyl adenylate + PPi | cytosol | 6.2.1.1 | shh:ShL2_01077 or sha:SH0436 | -
Acetyl Adenylate:Coa Acetyltransferase | CoA + Acetyl adenylate ⇌ AMP + Acetyl-CoA + H+ | cytosol | 6.2.1.1 | shh:ShL2_01077 or sha:SH0436 | -
NTP:pyruvate O2-phosphotransferase | NTP + Pyruvate ⇌ NDP + Phosphoenolpyruvate + H+ | cytosol | 2.7.1.40 | sha:SH1227 | -
D-Lactate Dehydrogenase | NAD + D-Lactate ⇌ NADH + Pyruvate + H+ | cytosol | 1.1.1.28 | sha:SH0493 or shom:EGX58_06290 | -
'malic' enzyme | NAD + L-Malate ⇌ NADH + CO2 + Pyruvate | cytosol | 1.1.1.38, 1.1.1.39 | shh:ShL2_01108 | -
Ppdk | ATP + Phosphate + Pyruvate → PPi + AMP + Phosphoenolpyruvate + 2 H+ | cytosol | 2.7.9.1 | shh:ShL2_00346 | -
(R)-Lactate Hydro-Lyase | H2O + 2-Oxopropanal → H+ + D-Lactate | cytosol | 4.2.1.130 | amyc:CU254_23335 | -
Lactate Racemase | L-Lactate ⇌ D-Lactate | cytosol | 5.1.2.1 | scar:DWB96_11230 | -
(S)-lactaldehyde:NAD+ oxidoreductase | L-Lactaldehyde + H2O + NAD ⇌ NADH + 2 H+ + L-Lactate | cytosol | 1.2.1.-, 1.2.1.21, 1.2.1.22 | sha:SH0552 | -
(S)-Malate:(acceptor) oxidoreductase | FAD + L-Malate ⇌ Oxaloacetate + FADH2 | cytosol | 1.1.5.4 | shh:ShL2_00592 or shh:ShL2_00348 | -

Subsystem: Pyruvate metabolism